KEGG_DNA_POLYMERASE_DELTA_SUBUNIT_3
Populus trichocarpa, PlantGSEA

DNA polymerase delta subunit 3

Genes (1):
Potri.001G387300
